Cellular respiration > oxidative phosphorylation
Galdieria sulphuraria, MapMan bin assignment (Mercator4 X4, Ensembl Plants 39)

Identifier: 2.4
Parent bin: Cellular respiration
Child terms with annotated genes: Cellular respiration > oxidative phosphorylation > NADH dehydrogenase complex (23); Cellular respiration > oxidative phosphorylation > alternative NAD(P)H dehydrogenase activities (4); Cellular respiration > oxidative phosphorylation > cytochrome c reductase complex (8); Cellular respiration > oxidative phosphorylation > cytochrome c (2); Cellular respiration > oxidative phosphorylation > cytochrome c oxidase complex (12); Cellular respiration > oxidative phosphorylation > ATP synthase complex (9)

Cellular respiration > oxidative phosphorylation > NADH dehydrogenase complex (23):
Gasu_26410, Gasu_42050, Gasu_03970, Gasu_57150, Gasu_19970, Gasu_21350, Gasu_21960, Gasu_23680, Gasu_41160, Gasu_55130, Gasu_23780, Gasu_16920, Gasu_00670, Gasu_14530, Gasu_04860, Gasu_22590, Gasu_35340, Gasu_53520, Gasu_60740, Gasu_27220, Gasu_28280, Gasu_14310, Gasu_57480

Cellular respiration > oxidative phosphorylation > alternative NAD(P)H dehydrogenase activities (4):
Gasu_41870, Gasu_36260, Gasu_23240, Gasu_20690

Cellular respiration > oxidative phosphorylation > cytochrome c reductase complex (8):
Gasu_03610 Gasu_17710 Gasu_21990 Gasu_25200 Gasu_47490 Gasu_55770 Gasu_59410 Gasu_59620

Cellular respiration > oxidative phosphorylation > cytochrome c (2):
- Gasu_26480 (cytochrome c-type biogenesis protein CcmE)
- Gasu_58040 (ubiquitin)

Cellular respiration > oxidative phosphorylation > cytochrome c oxidase complex (12):
Gasu_04560, Gasu_11790, Gasu_14390, Gasu_20000, Gasu_23510, Gasu_24930, Gasu_26810, Gasu_32890, Gasu_41280, Gasu_42950, Gasu_44110, Gasu_45560

Cellular respiration > oxidative phosphorylation > ATP synthase complex (9):
Gasu_01060, Gasu_04200, Gasu_13250, Gasu_15210, Gasu_39180, Gasu_47560, Gasu_47570, Gasu_52880, Gasu_59360
